L-arginine biosynthesis in Terrabacter aerolatus

Class: Amino-acid biosynthesis. Proteins placed by automatic annotation (unreviewed entries).

Sub-pathway: N(2)-acetyl-L-ornithine from L-glutamate
Step 1 of 4: amino-acid N-acetyltransferase (EC 2.3.1.1); glutamate N-acetyltransferase (EC 2.3.1.35). Genes: argJ (TAE01_07950, A0A512CXP9)
  L-glutamate + acetyl-CoA = N-acetyl-L-glutamate + CoA + H(+) [RHEA:24292]
  N(2)-acetyl-L-ornithine + L-glutamate = N-acetyl-L-glutamate + L-ornithine [RHEA:15349]
Step 2 of 4: acetylglutamate kinase (EC 2.7.2.8). Genes: argB (TAE01_07940, A0A512CXQ4)
  N-acetyl-L-glutamate + ATP = N-acetyl-L-glutamyl 5-phosphate + ADP [RHEA:14629]
Step 3 of 4: N-acetyl-gamma-glutamyl-phosphate reductase (EC 1.2.1.38). Genes: argC (TAE01_07960, A0A512CXP7)
  N-acetyl-L-glutamate 5-semialdehyde + phosphate + NADP(+) = N-acetyl-L-glutamyl 5-phosphate + NADPH + H(+) [RHEA:21588]
Step 4 of 4: acetylornithine transaminase (EC 2.6.1.11). Genes: argD (TAE01_07930, A0A512CXP8)
  N(2)-acetyl-L-ornithine + 2-oxoglutarate = N-acetyl-L-glutamate 5-semialdehyde + L-glutamate [RHEA:18049]

Sub-pathway: carbamoyl phosphate from bicarbonate
Step 1 of 1: carbamoyl-phosphate synthase (glutamine-hydrolyzing) (EC 6.3.5.5). Genes: carA (TAE01_32450, A0A512D4N1)
  hydrogencarbonate + L-glutamine + 2 ATP + H2O = carbamoyl phosphate + L-glutamate + 2 ADP + phosphate + 2 H(+) [RHEA:18633]
  L-glutamine + H2O = L-glutamate + NH4(+) [RHEA:15889]
Step 1 of 1: carbamoyl-phosphate synthase (glutamine-hydrolyzing) (EC 6.3.5.5); carbamoyl-phosphate synthase (ammonia) (EC 6.3.4.16). Genes: carB (TAE01_32440, A0A512D4N8)
  hydrogencarbonate + L-glutamine + 2 ATP + H2O = carbamoyl phosphate + L-glutamate + 2 ADP + phosphate + 2 H(+) [RHEA:18633]
  hydrogencarbonate + NH4(+) + 2 ATP = carbamoyl phosphate + 2 ADP + phosphate + 2 H(+) [RHEA:18029]

Sub-pathway: L-arginine from L-ornithine and carbamoyl phosphate
Step 2 of 3: argininosuccinate synthase (EC 6.3.4.5). Genes: argG (TAE01_37970, A0A512D6I1)
  L-citrulline + L-aspartate + ATP = 2-(N(omega)-L-arginino)succinate + AMP + diphosphate + H(+) [RHEA:10932]
Step 3 of 3: argininosuccinate lyase (EC 4.3.2.1). Genes: argH (TAE01_07910, A0A512CXQ0)
  2-(N(omega)-L-arginino)succinate = fumarate + L-arginine [RHEA:24020]

Not placed at a step:
Other members. Genes: argR (TAE01_07920, A0A512CXM1)
